Organism: Carpinus fangiana
Source: MapMan bin assignment (PLAZA 5.0)

Sensor protein (2):
Cfa013593, Cfa013592

Sensor protein (2):
Cfa001026, Cfa015312

MapMan bin: External stimuli response > temperature > sensing and signalling
Identifier: 26.4.1
Parent bin: External stimuli response > temperature
Child terms with annotated genes: External stimuli response > temperature > sensing and signalling > temperature sensor protein (CNGC2) (2); External stimuli response > temperature > sensing and signalling > temperature sensor protein (PHY-B) (2)
